Organism: Pseudodesulfovibrio hydrargyri. Proteins placed by automatic annotation (unreviewed entries).

Sub-pathway: 2-hydroxy-3-oxobutyl phosphate from D-ribulose 5-phosphate
Step 1 of 1: 3,4-dihydroxy-2-butanone-4-phosphate synthase (EC 4.1.99.12). Genes: ribB (BerOc1_01317, A0A1J5N3I8)
  D-ribulose 5-phosphate = (2S)-2-hydroxy-3-oxobutyl phosphate + formate + H(+) [RHEA:18457]
Step 1 of 1: 3,4-dihydroxy-2-butanone-4-phosphate synthase (EC 4.1.99.12); GTP cyclohydrolase II (EC 3.5.4.25). Genes: ribBA (BerOc1_01251, A0A1J5MRU9)
  D-ribulose 5-phosphate = (2S)-2-hydroxy-3-oxobutyl phosphate + formate + H(+) [RHEA:18457]
  GTP + 4 H2O = 2,5-diamino-6-hydroxy-4-(5-phosphoribosylamino)-pyrimidine + formate + 2 phosphate + 3 H(+) [RHEA:23704]

Sub-pathway: 5-amino-6-(D-ribitylamino)uracil from GTP
Step 2 of 4: diaminohydroxyphosphoribosylaminopyrimidine deaminase (EC 3.5.4.26); 5-amino-6-(5-phosphoribosylamino)uracil reductase (EC 1.1.1.193). Genes: ribD (BerOc1_01242, A0A1J5MRS9)
  2,5-diamino-6-hydroxy-4-(5-phosphoribosylamino)-pyrimidine + H2O + H(+) = 5-amino-6-(5-phospho-D-ribosylamino)uracil + NH4(+) [RHEA:21868]
  5-amino-6-(5-phospho-D-ribitylamino)uracil + NADP(+) = 5-amino-6-(5-phospho-D-ribosylamino)uracil + NADPH + H(+) [RHEA:17845]

Sub-pathway: riboflavin from 2-hydroxy-3-oxobutyl phosphate and 5-amino-6-(D-ribitylamino)uracil
Step 1 of 2: 6,7-dimethyl-8-ribityllumazine synthase (EC 2.5.1.78). Genes: ribH (BerOc1_01252, A0A1J5N7Q4)
  (2S)-2-hydroxy-3-oxobutyl phosphate + 5-amino-6-(D-ribitylamino)uracil = 6,7-dimethyl-8-(1-D-ribityl)lumazine + phosphate + 2 H2O + H(+) [RHEA:26152]

Pathway: riboflavin biosynthesis (cofactor biosynthesis) in Pseudodesulfovibrio hydrargyri.
